LPS lipid A biosynthesis in Caballeronia fortuita

Class: Bacterial outer membrane biogenesis. Proteins placed by automatic annotation (unreviewed entries).

Member: glucosamine-1-phosphate N-acetyltransferase (EC 2.3.1.157); UDP-N-acetylglucosamine diphosphorylase (EC 2.7.7.23). Genes: glmU (AWB77_00044, A0A157Z0T9)
  alpha-D-glucosamine 1-phosphate + acetyl-CoA = N-acetyl-alpha-D-glucosamine 1-phosphate + CoA + H(+) [RHEA:13725]
  N-acetyl-alpha-D-glucosamine 1-phosphate + UTP + H(+) = UDP-N-acetyl-alpha-D-glucosamine + diphosphate [RHEA:13509]
Member: UDP-3-O-(3-hydroxymyristoyl)glucosamine N-acyltransferase (EC 2.3.1.191). Genes: lpxD (AWB77_02349, A0A158B255)
  a UDP-3-O-[(3R)-3-hydroxyacyl]-alpha-D-glucosamine + a (3R)-hydroxyacyl-[ACP] = a UDP-2-N,3-O-bis[(3R)-3-hydroxyacyl]-alpha-D-glucosamine + holo-[ACP] + H(+) [RHEA:53836]
Member: lipid-A-disaccharide synthase (EC 2.4.1.182). Genes: lpxB (AWB77_02346, A0A158B468)
  a lipid X + a UDP-2-N,3-O-bis[(3R)-3-hydroxyacyl]-alpha-D-glucosamine = a lipid A disaccharide + UDP + H(+) [RHEA:67828]
